A KEGG organism pathway
Organism: Oscillibacter hominis (Prokaryotes > Bacteria > Clostridia > Oscillibacter)
The steps and any description are KEGG's general ones. This genome's genes are matched to them by orthology.
Only part of this genome's gene assignments is listed here.

Genes:
  H8790_05675: V-type ATP synthase subunit D [K02120]

This pathway is Oxidative phosphorylation - Oscillibacter hominis.
KEGG pathway ohi00190
Class: Metabolism > Energy metabolism

Modules complete in this genome:
  V/A-type ATPase, prokaryotes (M00159)
